One subsystem of Model Exported from COBRA Toolbox (emilpaulitz/PCM), a genome-scale metabolic model of Adiantum capillus-veneris: 6 reactions and 10 genes.

- Glutamine + Chorismate → Pyruvate + Glutamate + H+, proton + Anthranilate in the chloroplast. Chorismate pyruvate-lyase (amino-accepting) (EC 4.1.3.27), encoded by (At1g24807 and At2g29690 and At3g55870 and At5g57890) or (At1g24909 and At2g29690 and At3g55870 and At5g57890) or (At1g25220 and At2g29690 and At3g55870 and At5g57890) or (At1g24807 and At2g29690 and At5g05730 and At5g57890) or (At1g24909 and At2g29690 and At5g05730 and At5g57890) or (At1g25220 and At2g29690 and At5g05730 and At5g57890). GPR curated from Uniprot stating that this enzyme is aheterotetramer, and a phylogenetic tree from an MSA of allgenes from KEGG associated to this reaction to find out whichof the genes not manually curated in Uniprot is an isoform ofwhich manually curated subunit.
- Indoleglycerol phosphate ⇌ 2 H+, proton + Glyceraldehyde 3-phosphate + Indole in the chloroplast. (1S,2R)-1-C-(indol-3-yl)glycerol 3-phosphate D-glyceraldehyde-3-phosphate-lyase (EC 4.2.1.20, 4.1.2.8), encoded by (At3g54640 and lcl_JABFUD020000006.1_prot_KAI5078411.1_286) or (At3g54640 and lcl_JABFUD020000006.1_prot_KAI5078411.1_286).
- 3 H+, proton + N-(5-Phospho-D-ribosyl)anthranilate → 1-(2-Carboxyphenylamino)-1-deoxy-D-ribulose 5-phosphate in the chloroplast. N-(5-Phospho-beta-D-ribosyl)anthranilate ketol-isomerase (EC 5.3.1.24), no gene assigned.
- 1-(2-Carboxyphenylamino)-1-deoxy-D-ribulose 5-phosphate → H2O, water + CO2, carbon dioxide + Indoleglycerol phosphate in the chloroplast. 1-(2-Carboxyphenylamino)-1-deoxy-D-ribulose-5-phosphate carboxy-lyase(cyclizing) (EC 4.1.1.48), no gene assigned.
- Serine + Indole → H2O, water + L-Tryptophan in the chloroplast. L-serine hydro-lyase (adding indole; L-tryptophan-forming) (EC 4.2.1.20), encoded by (At3g54640 and lcl_JABFUD020000006.1_prot_KAI5078411.1_286) or (At3g54640 and lcl_JABFUD020000006.1_prot_KAI5078411.1_286).
- Diphosphate, Pyrophosphate + N-(5-Phospho-D-ribosyl)anthranilate ⇌ Anthranilate + 5-Phosphoribosyl 1-pyrophosphate in the chloroplast. N-(5-Phospho-D-ribosyl)anthranilate:pyrophosphate phosphoribosyl-transferase (EC 2.4.2.18), encoded by GOP47_0028868.

Genes: At3g54640, lcl_JABFUD020000006.1_prot_KAI5078411.1_286, At1g24807, At2g29690, At3g55870, At5g57890, At1g24909, At1g25220, At5g05730, GOP47_0028868

Subsystem: MetaCyc:L-tryptophan biosynthesis